# Protein translocation > chloroplast > outer envelope insertion system

Organism: Digitaria exilis
Source: MapMan bin assignment (PLAZA 5.0)

Protein translocation > chloroplast > outer envelope insertion system > chaperone (AKR2) (7):
Dexi2A01G0023030 Dexi2B01G0021690 Dexi6A01G0019870 Dexi6B01G0018920 Dexi9A01G0000910 Dexi9B01G0000840 DexiUA01G0014130

Identifier: 23.1.1
Parent bin: Protein translocation > chloroplast
Child terms with annotated genes: Protein translocation > chloroplast > outer envelope insertion system > chaperone (AKR2) (7)
